Organism: Yersinia pseudotuberculosis IP 32953. Proteins placed by automatic annotation (unreviewed entries).

Sub-pathway: phenylpyruvate from prephenate
Step 1 of 1: prephenate dehydratase (EC 4.2.1.51); chorismate mutase (EC 5.4.99.5). Genes: pheA (YPTB0843, Q66E50)
  prephenate + H(+) = 3-phenylpyruvate + CO2 + H2O [RHEA:21648]
  chorismate = prephenate [RHEA:13897]

Pathway: L-phenylalanine biosynthesis (amino-acid biosynthesis) in Yersinia pseudotuberculosis IP 32953.
